A KEGG organism pathway
Organism: Helobdella robusta (Eukaryotes > Animals > other Protostomes > Annelids)
Genes are placed on KEGG's reference pathway by orthology. The organism may not use every step.

## Genes
* HELRODRAFT_69350: hypothetical protein [K04644]
* HELRODRAFT_189807: hypothetical protein [K04646]
* HELRODRAFT_109416: hypothetical protein [K11824]
* HELRODRAFT_156513: hypothetical protein [K11824]
* HELRODRAFT_187670: hypothetical protein [K11825]
* HELRODRAFT_156400: hypothetical protein [K11826]
* HELRODRAFT_159566: hypothetical protein [K11827]
* HELRODRAFT_107104: hypothetical protein [K12396]
* HELRODRAFT_62184: hypothetical protein [K12397]
* HELRODRAFT_87124: hypothetical protein [K12398]
* HELRODRAFT_69335: hypothetical protein [K12399]
* HELRODRAFT_71907: hypothetical protein [K20185]
* HELRODRAFT_67423: hypothetical protein [K16750]
* HELRODRAFT_162130: hypothetical protein [K20187]
* HELRODRAFT_146610: hypothetical protein [K20002]
* HELRODRAFT_184904: hypothetical protein [K08509]
* HELRODRAFT_100558: hypothetical protein [K13444; EC 1.8.3.7]
* HELRODRAFT_85704: hypothetical protein [K08239; EC 2.7.8.17]
* HELRODRAFT_189974: hypothetical protein [K10087]
* HELRODRAFT_193567: hypothetical protein [K06564]
* HELRODRAFT_116302: hypothetical protein [K12388]
* HELRODRAFT_192040: hypothetical protein [K12384]
* HELRODRAFT_155611: hypothetical protein [K12391]
* HELRODRAFT_193557: hypothetical protein [K12392]
* HELRODRAFT_98900: hypothetical protein [K12393]
* HELRODRAFT_155694: hypothetical protein [K12394]
* HELRODRAFT_68329: hypothetical protein [K12394]
* HELRODRAFT_71899: hypothetical protein [K12394]
* HELRODRAFT_194538: hypothetical protein [K12401]
* HELRODRAFT_179596: hypothetical protein [K12403]
* HELRODRAFT_85778: hypothetical protein [K12404]
* HELRODRAFT_194029: hypothetical protein [K12389]
* HELRODRAFT_157401: hypothetical protein [K18467]
* HELRODRAFT_96873: hypothetical protein [K18468]
* HELRODRAFT_170089: hypothetical protein [K18466]
* HELRODRAFT_99525: hypothetical protein [K18466]
* HELRODRAFT_185096: hypothetical protein [K07897; EC 3.6.5.2]
* HELRODRAFT_157496: hypothetical protein [K02145; EC 7.1.2.2]
* HELRODRAFT_156985: hypothetical protein [K02147]
* HELRODRAFT_186621: hypothetical protein [K02147]
* HELRODRAFT_103807: hypothetical protein [K02148]
* HELRODRAFT_156435: hypothetical protein [K02148]
* HELRODRAFT_83905: hypothetical protein [K02149]
* HELRODRAFT_169350: hypothetical protein [K02150]
* HELRODRAFT_185294: hypothetical protein [K02150]
* HELRODRAFT_157894: hypothetical protein [K02151]
* HELRODRAFT_159295: hypothetical protein [K02152]
* HELRODRAFT_81462: hypothetical protein [K02144]
* HELRODRAFT_100933: hypothetical protein [K02154]
* HELRODRAFT_112954: hypothetical protein [K02154]
* HELRODRAFT_187007: hypothetical protein [K02154]
* HELRODRAFT_187042: hypothetical protein [K02154]
* HELRODRAFT_186197: hypothetical protein [K03661]
* HELRODRAFT_185574: hypothetical protein [K02155]
* HELRODRAFT_185694: hypothetical protein [K02155]
* HELRODRAFT_81066: hypothetical protein [K02155]
* HELRODRAFT_155605: hypothetical protein [K02146]
* HELRODRAFT_184940: hypothetical protein [K02146]
* HELRODRAFT_89692: hypothetical protein [K02153]
* HELRODRAFT_90060: hypothetical protein [K02153]
* HELRODRAFT_114551: hypothetical protein [K24738]
* HELRODRAFT_166215: hypothetical protein [K25442]
* HELRODRAFT_193374: hypothetical protein [K25442]
* HELRODRAFT_161224: hypothetical protein [K06528]
* HELRODRAFT_163643: hypothetical protein [K06497]
* HELRODRAFT_163646: hypothetical protein [K06497]
* HELRODRAFT_185090: hypothetical protein [K06497]
* HELRODRAFT_185361: hypothetical protein [K06497]
* HELRODRAFT_189291: hypothetical protein [K06497]
* HELRODRAFT_163578: hypothetical protein [K06546]
* HELRODRAFT_185780: hypothetical protein [K08515]
* HELRODRAFT_193359: hypothetical protein [K08515]
* HELRODRAFT_80799: hypothetical protein [K08515]
* HELRODRAFT_155828: hypothetical protein [K07955]
* HELRODRAFT_156955: hypothetical protein [K07955]
* HELRODRAFT_102934: hypothetical protein [K20179]
* HELRODRAFT_106217: hypothetical protein [K20180]
* HELRODRAFT_109889: hypothetical protein [K20181]
* HELRODRAFT_86965: hypothetical protein [K20182]
* HELRODRAFT_165201: hypothetical protein [K20183]
* HELRODRAFT_189664: hypothetical protein [K20183]
* HELRODRAFT_105502: hypothetical protein [K20184]
* HELRODRAFT_128009: hypothetical protein [K20818]
* HELRODRAFT_65782: hypothetical protein [K20819]
* HELRODRAFT_152908: hypothetical protein [K20822]
* HELRODRAFT_161965: hypothetical protein [K07203; EC 2.7.11.1]
* HELRODRAFT_106302: hypothetical protein [K08266]
* HELRODRAFT_160268: hypothetical protein [K11137]
* HELRODRAFT_174193: hypothetical protein [K20403]
* HELRODRAFT_78026: hypothetical protein [K16185]
* HELRODRAFT_164696: hypothetical protein [K16186]
* HELRODRAFT_82549: hypothetical protein [K20398]
* HELRODRAFT_161444: hypothetical protein [K04370]
* HELRODRAFT_67787: hypothetical protein [K16344]
* HELRODRAFT_88518: hypothetical protein [K14995]
* HELRODRAFT_72070: hypothetical protein [K22913; EC 3.1.3.-]
* HELRODRAFT_190147: hypothetical protein [K00921; EC 2.7.1.150]
* HELRODRAFT_167380: hypothetical protein [K10532; EC 2.3.1.78]
* HELRODRAFT_191057: hypothetical protein [K10532; EC 2.3.1.78]
* HELRODRAFT_90253: hypothetical protein [K04994]
* HELRODRAFT_174805: hypothetical protein [K12387]
* HELRODRAFT_194758: hypothetical protein [K05016]
* HELRODRAFT_158885: hypothetical protein [K23863]
* HELRODRAFT_102116: hypothetical protein [K12385]
* HELRODRAFT_84805: hypothetical protein [K13443]
* HELRODRAFT_72388: hypothetical protein [K19525]
* HELRODRAFT_109253: hypothetical protein [K20456]
* HELRODRAFT_87168: hypothetical protein [K20456]
* HELRODRAFT_75568: hypothetical protein [K20174]
* HELRODRAFT_194237: hypothetical protein [K15014]
* HELRODRAFT_182427: hypothetical protein [K14209]
* HELRODRAFT_96051: hypothetical protein [K14209]
* HELRODRAFT_149824: hypothetical protein [K14638]
* HELRODRAFT_84702: hypothetical protein [K12386]
* HELRODRAFT_108787: hypothetical protein [K12301]
* HELRODRAFT_186317: hypothetical protein [K12301]
* HELRODRAFT_71434: hypothetical protein [K12301]
* HELRODRAFT_71683: hypothetical protein [K12301]
* HELRODRAFT_185271: hypothetical protein [K13289; EC 3.4.16.5]
* HELRODRAFT_186015: hypothetical protein [K01363; EC 3.4.22.1]
* HELRODRAFT_91967: hypothetical protein [K01275; EC 3.4.14.1]

This pathway is Lysosome - Helobdella robusta.
KEGG pathway hro04142
Class: Cellular Processes > Transport and catabolism
